Do009234.1 targets
Dichanthelium oligosanthes, PlantRegMap

Method: promoter scan with the factor's binding motif, no further support

Genes with the motif in their promoter (176):
Do000116.1, Do000189.1, Do000201.1, Do000388.1, Do000466.1, Do000613.1, Do000824.1, Do000830.1, Do000903.1, Do000914.1, Do001023.1, Do001295.1, Do001677.1, Do002257.1, Do002433.1, Do002624.1, Do003350.1, Do003458.1, Do003765.1, Do004211.1, Do004789.1, Do004817.1, Do005400.1, Do005514.1, Do005761.1,
Do005909.1, Do006120.1, Do006294.1, Do006299.1, Do006553.1, Do006713.1, Do006714.1, Do006951.1, Do007058.1, Do007104.1, Do007138.1, Do007163.1, Do007221.1, Do007284.1, Do007405.1, Do007497.1, Do007583.1, Do007628.1, Do007814.1, Do008179.1, Do008205.1, Do008344.1, Do008526.1, Do009032.1, Do009123.1,
Do009127.1, Do009187.1, Do009559.1, Do009665.1, Do009718.1, Do010155.1, Do010879.1, Do011233.1, Do011255.1, Do011286.1, Do011337.1, Do011419.1, Do011575.1, Do011586.1, Do011603.1, Do011712.1, Do012143.1, Do012301.1, Do012581.1, Do012628.1, Do012830.1, Do012860.1, Do012871.1, Do012947.1, Do013006.1,
Do013189.1, Do013290.1, Do013368.1, Do013397.1, Do013717.1, Do013749.1, Do013753.1, Do013869.1, Do014603.1, Do014645.1, Do014649.1, Do014852.1, Do014860.1, Do014909.1, Do015505.1, Do015730.1, Do015733.1, Do015952.1, Do015955.1, Do015965.1, Do016050.1, Do016088.1, Do016299.1, Do016327.1, Do016329.1,
Do016430.1, Do016540.1, Do017475.1, Do017713.1, Do017820.1, Do017867.1, Do017950.1, Do018052.1, Do018094.1, Do018164.1, Do018204.1, Do018321.1, Do018328.1, Do018769.1, Do019000.1, Do019033.1, Do019263.1, Do019499.1, Do019501.1, Do019535.1, Do019604.1, Do019718.1, Do019741.1, Do019766.1, Do019834.1,
Do020179.1, Do020197.1, Do020725.1, Do020781.1, Do020824.1, Do020829.1, Do021492.1, Do021687.1, Do021990.1, Do022000.1, Do022251.1, Do022264.1, Do022398.1, Do022407.1, Do023061.1, Do023176.1, Do023243.1, Do023423.1, Do023424.1, Do023559.1, Do023816.1, Do024161.1, Do024173.1, Do024417.1, Do024972.1,
Do025605.1, Do025640.1, Do025652.1, Do026018.1, Do026280.1, Do026435.1, Do026453.1, Do026504.1, Do026882.1, Do027073.1, Do027299.1, Do027400.1, Do027451.1, Do027555.1, Do027575.1, Do027593.1, Do027628.1, Do028086.1, Do028189.1, Do028521.1, Do028603.1, Do028744.1, Do028909.1, Do029601.1, Do029757.1,
Do029889.1
